Cell cycle organisation > DNA replication > elongation > DNA polymerase alpha complex > primase component POLA4
Marchantia polymorpha, MapMan bin assignment (PLAZA 5.0)

Identifier: 13.2.3.1.4
Parent bin: Cell cycle organisation > DNA replication > elongation > DNA polymerase alpha complex

Genes assigned to this bin (1):
- Mapoly0061s0010
